One subsystem of EMBL GEMs Loktanella litorea DSM 29433, a genome-scale metabolic model of Loktanella litorea DSM 29433: 12 reactions and 11 genes.
The model file names no subsystems; reactions are grouped by the subsystem or pathway that their identifiers have in BiGG, VMH, KEGG or MetaCyc, so a group may be only a fragment of its pathway.

reaction | equation | compartment | EC | gene rule | PMID
Glucose 6-phosphate dehydrogenase | D-Glucose 6-phosphate + NADP+ ⇌ 6-phospho-D-glucono-1,5-lactone + H+ + NADPH | cytosol | 1.1.1.49 | WP_090205682.1 | -
6-phosphogluconolactonase | 6-phospho-D-glucono-1,5-lactone + H2O → 6-Phospho-D-gluconate + H+ | cytosol | 3.1.1.31 | WP_090205679.1 | -
6-phosphogluconate dehydratase | 6-Phospho-D-gluconate → 2-Dehydro-3-deoxy-D-gluconate 6-phosphate + H2O | cytosol | 4.2.1.12 | WP_090204766.1 | -
2-dehydro-3-deoxy-phosphogluconate aldolase | 2-Dehydro-3-deoxy-D-gluconate 6-phosphate → Glyceraldehyde 3-phosphate + Pyruvate | cytosol | 4.1.2.55 | WP_090204763.1 | -
Transaldolase | Glyceraldehyde 3-phosphate + Sedoheptulose 7-phosphate ⇌ D-Erythrose 4-phosphate + D-Fructose 6-phosphate | cytosol | 2.2.1.2 | WP_090206985.1 | -
Transketolase | D-Erythrose 4-phosphate + D-Xylulose 5-phosphate ⇌ D-Fructose 6-phosphate + Glyceraldehyde 3-phosphate | cytosol | 2.2.1.1 | WP_090207697.1 | -
Transketolase | Alpha-D-Ribose 5-phosphate + D-Xylulose 5-phosphate ⇌ Glyceraldehyde 3-phosphate + Sedoheptulose 7-phosphate | cytosol | 2.2.1.1 | WP_090207697.1 | -
Phosphogluconate dehydrogenase | 6-Phospho-D-gluconate + NADP+ → CO2 + NADPH + D-Ribulose 5-phosphate | cytosol | 1.1.1.44 | WP_090205199.1 | -
Ribulose 5-phosphate 3-epimerase | D-Ribulose 5-phosphate ⇌ D-Xylulose 5-phosphate | cytosol | 5.1.3.1 | WP_090209876.1 | -
Ribose-5-phosphate isomerase | Alpha-D-Ribose 5-phosphate ⇌ D-Ribulose 5-phosphate | cytosol | 5.3.1.6 | WP_090206542.1 or WP_090208142.1 | -
Glucose 6 phosphate isomerase | D-Glucose 6-phosphate ⇌ Beta D glucose 6 phosphate | cytosol | 5.3.1.9 | WP_090205675.1 | -
Beta-D-Glucose-6-phosphate NADP+ 1-oxoreductase | NADP+ + Beta D glucose 6 phosphate → 6-phospho-D-glucono-1,5-lactone + H+ + NADPH | cytosol | 1.1.1.49 | WP_090205682.1 | -

Subsystem: Pentose phosphate pathway